Organism: Cytospora leucostoma. Proteins placed by automatic annotation (unreviewed entries).

Other members. Genes: VPNG_09119 (A0A423VP75), VPNG_07930 (A0A423WAP9)

Pathway: N-glycan degradation (glycan metabolism) in Cytospora leucostoma.
